Succinyl-CoA degradation in Sungouiella intermedia

Class: Ketone metabolism. Proteins placed by automatic annotation (unreviewed entries).

Sub-pathway: acetoacetyl-CoA from succinyl-CoA
Step 1 of 1: 3-oxoacid CoA-transferase (EC 2.8.3.5). Genes: SAMEA4029010_CIC11G00000001965 (A0A1L0BA18)
  a 3-oxo acid + succinyl-CoA = a 3-oxoacyl-CoA + succinate [RHEA:24564]
